A KEGG organism pathway
Organism: Paraglaciecola psychrophila (Prokaryotes > Bacteria > other Gammaproteobacteria > Paraglaciecola)
Derived from the reference map by orthology, which does not show that the pathway is active here.

## Reaction sequence 1
1. Pyruvate + Thiamin diphosphate => 2-(alpha-Hydroxyethyl)thiamine diphosphate. Pyruvate + Thiamin diphosphate <=> 2-(alpha-Hydroxyethyl)thiamine diphosphate + CO2 (R00014, EC 1.2.4.1). Catalysed by pyruvate dehydrogenase E1 component: aceE (C427_1452).
2. 2-(alpha-Hydroxyethyl)thiamine diphosphate + Enzyme N6-(lipoyl)lysine <=> [Dihydrolipoyllysine-residue acetyltransferase] S-acetyldihydrolipoyllysine + Thiamin diphosphate (R03270, EC 1.2.4.1). Catalysed by pyruvate dehydrogenase E1 component: aceE.
3. [Dihydrolipoyllysine-residue acetyltransferase] S-acetyldihydrolipoyllysine => Acetyl-CoA + Enzyme N6-(dihydrolipoyl)lysine. Acetyl-CoA + Enzyme N6-(dihydrolipoyl)lysine <=> CoA + [Dihydrolipoyllysine-residue acetyltransferase] S-acetyldihydrolipoyllysine (R02569, EC 2.3.1.12). Catalysed by pyruvate dehydrogenase E2 component (dihydrolipoyllysine-residue acetyltransferase): C427_1451.
Alternative to steps 1-3: Pyruvate => Acetyl-CoA. Pyruvate + CoA + NAD+ <=> Acetyl-CoA + CO2 + NADH + H+ (R00209, EC 1.2.1.104). Catalysed by pyruvate dehydrogenase E1 component: aceE; dihydrolipoyl dehydrogenase: C427_1450; pyruvate dehydrogenase E2 component (dihydrolipoyllysine-residue acetyltransferase): C427_1451.
4. Enzyme N6-(dihydrolipoyl)lysine <=> Enzyme N6-(lipoyl)lysine. Enzyme N6-(dihydrolipoyl)lysine + NAD+ <=> Enzyme N6-(lipoyl)lysine + NADH + H+ (R07618, EC 1.8.1.4). Catalysed by dihydrolipoyl dehydrogenase: C427_1450.

## Reaction sequence 2
1. Octanoyl-[acp] => [Lipoyl-carrier protein E2]-N6-octanoyl-L-lysine. Octanoyl-[acp] + Lipoyl-carrier protein E2 <=> [Lipoyl-carrier protein E2]-N6-octanoyl-L-lysine + Acyl-carrier protein (R12427, EC 2.3.1.181). Catalysed by lipoyl(octanoyl) transferase: C427_3486.
2. [Lipoyl-carrier protein E2]-N6-octanoyl-L-lysine => Enzyme N6-(dihydrolipoyl)lysine. [Lipoyl-carrier protein E2]-N6-octanoyl-L-lysine + [Fe-S] cluster scaffold protein carrying a [4Fe-4S]2+ cluster + 2 S-Adenosyl-L-methionine + 2 Reduced [2Fe-2S] ferredoxin + 8 H+ <=> Enzyme N6-(dihydrolipoyl)lysine + [Fe-S] cluster scaffold protein + 2 Hydrogen sulfide + 4 Fe2+ + 2 L-Methionine + 2 5'-Deoxyadenosine + 2 Oxidized [2Fe-2S] ferredoxin (R12423, EC 2.8.1.8). Catalysed by lipoyl synthase: C427_1966, C427_3487.
3. From the substrate of step 1: Octanoyl-[acp] => [Glycine cleavage system H]-N6-octanoyl-L-lysine. Octanoyl-[acp] + Glycine cleavage system H <=> [Glycine cleavage system H]-N6-octanoyl-L-lysine + Acyl-carrier protein (R12428, EC 2.3.1.181). Catalysed by lipoyl(octanoyl) transferase: C427_3486.
4. [Glycine cleavage system H]-N6-octanoyl-L-lysine => Dihydrolipoylprotein. [Glycine cleavage system H]-N6-octanoyl-L-lysine + [Fe-S] cluster scaffold protein carrying a [4Fe-4S]2+ cluster + 2 S-Adenosyl-L-methionine + 2 Reduced [2Fe-2S] ferredoxin + 8 H+ <=> Dihydrolipoylprotein + [Fe-S] cluster scaffold protein + 2 Hydrogen sulfide + 4 Fe2+ + 2 L-Methionine + 2 5'-Deoxyadenosine + 2 Oxidized [2Fe-2S] ferredoxin (R12424, EC 2.8.1.8). Catalysed by lipoyl synthase: C427_1966, C427_3487.

## Reaction sequence 3
1. Glycine + Lipoylprotein <=> [Protein]-S8-aminomethyldihydrolipoyllysine + CO2 (R03425, EC 1.4.4.2). Catalysed by glycine cleavage system P protein (glycine dehydrogenase): C427_4455.
2. [Protein]-S8-aminomethyldihydrolipoyllysine + Tetrahydrofolate <=> Dihydrolipoylprotein + 5,10-Methylenetetrahydrofolate + Ammonia (R04125, EC 2.1.2.10). Catalysed by glycine cleavage system T protein (aminomethyltransferase): gcvT (C427_4457).
3. Dihydrolipoylprotein <=> Lipoylprotein. Dihydrolipoylprotein + NAD+ <=> Lipoylprotein + NADH + H+ (R03815, EC 1.8.1.4). Catalysed by dihydrolipoyl dehydrogenase: C427_1450.
4. From the substrate of step 2: Glycine + Tetrahydrofolate => Ammonia + 5,10-Methylenetetrahydrofolate. Glycine + Tetrahydrofolate + NAD+ <=> 5,10-Methylenetetrahydrofolate + Ammonia + CO2 + NADH + H+ (R01221, EC 1.4.1.27). Catalysed by glycine cleavage system P protein (glycine dehydrogenase): C427_4455; dihydrolipoyl dehydrogenase: C427_1450; glycine cleavage system T protein (aminomethyltransferase): gcvT; glycine cleavage system H protein: C427_4456.

## Further reactions
Links Enzyme N6-(dihydrolipoyl)lysine + 2-Methylpropanoyl-CoA and [Dihydrolipoyllysine-residue (2-methylpropanoyl)transferase] S-(2-methylpropanoyl)dihydrolipoyllysine. 2-Methylpropanoyl-CoA + Enzyme N6-(dihydrolipoyl)lysine <=> CoA + [Dihydrolipoyllysine-residue (2-methylpropanoyl)transferase] S-(2-methylpropanoyl)dihydrolipoyllysine (R02662, EC 2.3.1.168). Catalysed by 2-oxoisovalerate dehydrogenase E2 component (dihydrolipoyl transacylase): C427_2945.
Links Enzyme N6-(dihydrolipoyl)lysine + (S)-2-Methylbutanoyl-CoA and [Dihydrolipoyllysine-residue (2-methylpropanoyl)transferase] S-(2-methylbutanoyl)dihydrolipoyllysine. (S)-2-Methylbutanoyl-CoA + Enzyme N6-(dihydrolipoyl)lysine <=> CoA + [Dihydrolipoyllysine-residue (2-methylpropanoyl)transferase] S-(2-methylbutanoyl)dihydrolipoyllysine (R03174, EC 2.3.1.168). Catalysed by 2-oxoisovalerate dehydrogenase E2 component (dihydrolipoyl transacylase): C427_2945.
Links Enzyme N6-(dihydrolipoyl)lysine + 3-Methylbutanoyl-CoA and [Dihydrolipoyllysine-residue (2-methylpropanoyl)transferase] S-(3-methylbutanoyl)dihydrolipoyllysine. 3-Methylbutanoyl-CoA + Enzyme N6-(dihydrolipoyl)lysine <=> CoA + [Dihydrolipoyllysine-residue (2-methylpropanoyl)transferase] S-(3-methylbutanoyl)dihydrolipoyllysine (R04097, EC 2.3.1.168). Catalysed by 2-oxoisovalerate dehydrogenase E2 component (dihydrolipoyl transacylase): C427_2945.
2-Oxoglutarate + Thiamin diphosphate => 3-Carboxy-1-hydroxypropyl-ThPP. 2-Oxoglutarate + Thiamin diphosphate <=> 3-Carboxy-1-hydroxypropyl-ThPP + CO2 (R00621, EC 1.2.4.2). Catalysed by 2-oxoglutarate dehydrogenase E1 component: sucA (C427_2227).
3-Carboxy-1-hydroxypropyl-ThPP + Enzyme N6-(lipoyl)lysine <=> [Dihydrolipoyllysine-residue succinyltransferase] S-succinyldihydrolipoyllysine + Thiamin diphosphate (R03316, EC 1.2.4.2). Catalysed by 2-oxoglutarate dehydrogenase E1 component: sucA.
Links Thiamin diphosphate + 3-Methyl-2-oxobutanoic acid and 2-Methyl-1-hydroxypropyl-ThPP. 3-Methyl-2-oxobutanoic acid + Thiamin diphosphate <=> 2-Methyl-1-hydroxypropyl-ThPP + CO2 (R07599, EC 1.2.4.4). Catalysed by 2-oxoisovalerate dehydrogenase E1 component subunit alpha: C427_2947; 2-oxoisovalerate dehydrogenase E1 component subunit beta: bkdA2 (C427_2946); 2-oxoisovalerate dehydrogenase E1 component: C427_1074.
Links 2-Methyl-1-hydroxypropyl-ThPP + Enzyme N6-(lipoyl)lysine and Thiamin diphosphate + [Dihydrolipoyllysine-residue (2-methylpropanoyl)transferase] S-(2-methylpropanoyl)dihydrolipoyllysine. 2-Methyl-1-hydroxypropyl-ThPP + Enzyme N6-(lipoyl)lysine <=> [Dihydrolipoyllysine-residue (2-methylpropanoyl)transferase] S-(2-methylpropanoyl)dihydrolipoyllysine + Thiamin diphosphate (R07600, EC 1.2.4.4). Catalysed by 2-oxoisovalerate dehydrogenase E1 component subunit alpha: C427_2947; 2-oxoisovalerate dehydrogenase E1 component subunit beta: bkdA2; 2-oxoisovalerate dehydrogenase E1 component: C427_1074.
Links Thiamin diphosphate + 4-Methyl-2-oxopentanoate and 3-Methyl-1-hydroxybutyl-ThPP. 4-Methyl-2-oxopentanoate + Thiamin diphosphate <=> 3-Methyl-1-hydroxybutyl-ThPP + CO2 (R07601, EC 1.2.4.4). Catalysed by 2-oxoisovalerate dehydrogenase E1 component subunit alpha: C427_2947; 2-oxoisovalerate dehydrogenase E1 component subunit beta: bkdA2; 2-oxoisovalerate dehydrogenase E1 component: C427_1074.
Links 3-Methyl-1-hydroxybutyl-ThPP + Enzyme N6-(lipoyl)lysine and Thiamin diphosphate + [Dihydrolipoyllysine-residue (2-methylpropanoyl)transferase] S-(3-methylbutanoyl)dihydrolipoyllysine. 3-Methyl-1-hydroxybutyl-ThPP + Enzyme N6-(lipoyl)lysine <=> [Dihydrolipoyllysine-residue (2-methylpropanoyl)transferase] S-(3-methylbutanoyl)dihydrolipoyllysine + Thiamin diphosphate (R07602, EC 1.2.4.4). Catalysed by 2-oxoisovalerate dehydrogenase E1 component subunit alpha: C427_2947; 2-oxoisovalerate dehydrogenase E1 component subunit beta: bkdA2; 2-oxoisovalerate dehydrogenase E1 component: C427_1074.
Links Thiamin diphosphate + (S)-3-Methyl-2-oxopentanoic acid and 2-Methyl-1-hydroxybutyl-ThPP. (S)-3-Methyl-2-oxopentanoic acid + Thiamin diphosphate <=> 2-Methyl-1-hydroxybutyl-ThPP + CO2 (R07603, EC 1.2.4.4). Catalysed by 2-oxoisovalerate dehydrogenase E1 component subunit alpha: C427_2947; 2-oxoisovalerate dehydrogenase E1 component subunit beta: bkdA2; 2-oxoisovalerate dehydrogenase E1 component: C427_1074.
Links 2-Methyl-1-hydroxybutyl-ThPP + Enzyme N6-(lipoyl)lysine and Thiamin diphosphate + [Dihydrolipoyllysine-residue (2-methylpropanoyl)transferase] S-(2-methylbutanoyl)dihydrolipoyllysine. 2-Methyl-1-hydroxybutyl-ThPP + Enzyme N6-(lipoyl)lysine <=> [Dihydrolipoyllysine-residue (2-methylpropanoyl)transferase] S-(2-methylbutanoyl)dihydrolipoyllysine + Thiamin diphosphate (R07604, EC 1.2.4.4). Catalysed by 2-oxoisovalerate dehydrogenase E1 component subunit alpha: C427_2947; 2-oxoisovalerate dehydrogenase E1 component subunit beta: bkdA2; 2-oxoisovalerate dehydrogenase E1 component: C427_1074.
[Dihydrolipoyllysine-residue succinyltransferase] S-glutaryldihydrolipoyllysine => Enzyme N6-(dihydrolipoyl)lysine + Glutaryl-CoA. Glutaryl-CoA + Enzyme N6-(dihydrolipoyl)lysine <=> CoA + [Dihydrolipoyllysine-residue succinyltransferase] S-glutaryldihydrolipoyllysine (R02571, EC 2.3.1.61). Catalysed by 2-oxoglutarate dehydrogenase E2 component (dihydrolipoamide succinyltransferase): C427_2228.
[Dihydrolipoyllysine-residue succinyltransferase] S-succinyldihydrolipoyllysine => Succinyl-CoA + Enzyme N6-(dihydrolipoyl)lysine. Succinyl-CoA + Enzyme N6-(dihydrolipoyl)lysine <=> CoA + [Dihydrolipoyllysine-residue succinyltransferase] S-succinyldihydrolipoyllysine (R02570, EC 2.3.1.61). Catalysed by 2-oxoglutarate dehydrogenase E2 component (dihydrolipoamide succinyltransferase): C427_2228.

## Compounds on the reference map, across all species
CO2; Ammonia; Pyruvate; Acetyl-CoA; 2-Oxoglutarate; Glycine; Thiamin diphosphate; Succinyl-CoA; Tetrahydrofolate; 3-Methyl-2-oxobutanoic acid; 5,10-Methylenetetrahydrofolate; 4-Methyl-2-oxopentanoate; 2-Oxoadipate; Glutaryl-CoA; 2-Methylpropanoyl-CoA; (S)-3-Methyl-2-oxopentanoic acid; [Protein]-S8-aminomethyldihydrolipoyllysine; Octanoyl-CoA; Lipoylprotein; Dihydrolipoate; 3-Methylbutanoyl-CoA; Dihydrolipoylprotein; 2-(alpha-Hydroxyethyl)thiamine diphosphate; 3-Carboxy-1-hydroxypropyl-ThPP; Octanoyl-[acp]; [Dihydrolipoyllysine-residue succinyltransferase] S-glutaryldihydrolipoyllysine; Octanoic acid; Enzyme N6-(lipoyl)lysine; Enzyme N6-(dihydrolipoyl)lysine; 3-Methyl-1-hydroxybutyl-ThPP; [Dihydrolipoyllysine-residue (2-methylpropanoyl)transferase] S-(3-methylbutanoyl)dihydrolipoyllysine; 2-Methyl-1-hydroxypropyl-ThPP; [Dihydrolipoyllysine-residue (2-methylpropanoyl)transferase] S-(2-methylpropanoyl)dihydrolipoyllysine; 2-Methyl-1-hydroxybutyl-ThPP; [Dihydrolipoyllysine-residue (2-methylpropanoyl)transferase] S-(2-methylbutanoyl)dihydrolipoyllysine; (S)-2-Methylbutanoyl-CoA; Lipoyl-AMP; (R)-Lipoate; [Dihydrolipoyllysine-residue succinyltransferase] S-succinyldihydrolipoyllysine; [Dihydrolipoyllysine-residue acetyltransferase] S-acetyldihydrolipoyllysine; [Glycine cleavage system H]-N6-octanoyl-L-lysine; [Lipoyl-carrier protein E2]-N6-octanoyl-L-lysine; Dihydrolipoyl-AMP; 4-Carboxy-1-hydroxybutyryl-ThPP

Name of this pathway: Lipoic acid metabolism - Paraglaciecola psychrophila
KEGG pathway gps00785
Class: Metabolism > Metabolism of cofactors and vitamins

## Modules complete in this genome
Glycine cleavage system (M00621)
Pyruvate oxidation, pyruvate => acetyl-CoA (M00307)
Lipoic acid biosynthesis, plants and bacteria, octanoyl-ACP => dihydrolipoyl-E2/H (M00881)

## Related pathways
Citrate cycle (TCA cycle); Fatty acid biosynthesis; Glycine, serine and threonine metabolism; Valine, leucine and isoleucine degradation; Lysine degradation; Pyruvate metabolism
